Pathway: Taurine and hypotaurine metabolism - Shewanella sp. FDAARGOS_354
KEGG pathway shf00430
Organism: Shewanella sp. FDAARGOS_354 (Prokaryotes > Bacteria > other Gammaproteobacteria > Shewanella)
The steps and any description are KEGG's general ones. This genome's genes are matched to them by orthology.
Class: Metabolism > Metabolism of other amino acids

## Phosphate acetyltransferase-acetate kinase pathway, acetyl-CoA => acetate (module M00579, complete in this genome)
Step 1: Acetyl-CoA <=> Acetyl phosphate. Acetyl-CoA + Orthophosphate <=> CoA + Acetyl phosphate (R00230, EC 2.3.1.8). Catalysed by phosphate acetyltransferase: CEQ32_01890.
Step 2: Acetyl phosphate <=> Acetate. ATP + Acetate <=> ADP + Acetyl phosphate (R00315, EC 2.7.2.1). Catalysed by acetate kinase: CEQ32_01895.

## Further reactions
  L-Glutamate => 2-Oxoglutarate. L-Glutamate + NAD+ + H2O <=> 2-Oxoglutarate + Ammonia + NADH + H+ (R00243, EC 1.4.1.2). Catalysed by glutamate dehydrogenase: CEQ32_03205.
  Taurine => 5-L-Glutamyl-taurine. (5-L-Glutamyl)-peptide + Taurine <=> Peptide + 5-L-Glutamyl-taurine (R01687, EC 2.3.2.2). Catalysed by gamma-glutamyltranspeptidase / glutathione hydrolase: ggt (CEQ32_06475), ggt (CEQ32_12595).
  L-Alanine <=> Pyruvate. L-Alanine + NAD+ + H2O <=> Pyruvate + Ammonia + NADH + H+ (R00396, EC 1.4.1.1). Catalysed by alanine dehydrogenase: ald (CEQ32_04160).

## Modules complete in this genome
  Phosphate acetyltransferase-acetate kinase pathway, acetyl-CoA => acetate (M00579)
